Organism: Litchfieldia salsa. Proteins placed by automatic annotation (unreviewed entries).

Member: preQ1 synthase (EC 1.7.1.13). Genes: queF (SAMN05216565_102430, A0A1H0RYT6)
  7-aminomethyl-7-carbaguanine + 2 NADP(+) = 7-cyano-7-carbaguanine + 2 NADPH + 3 H(+) [RHEA:13409]
Member: tRNA-guanosine(34) preQ1 transglycosylase (EC 2.4.2.29). Genes: tgt (SAMN05216565_10618, A0A1H0V5K4)
  7-aminomethyl-7-carbaguanine + guanosine(34) in tRNA = 7-aminomethyl-7-carbaguanosine(34) in tRNA + guanine [RHEA:24104]
Member: S-adenosylmethionine:tRNA ribosyltransferase-isomerase (EC 2.4.99.17). Genes: queA (SAMN05216565_10617, A0A1H0V5H2)
  7-aminomethyl-7-carbaguanosine(34) in tRNA + S-adenosyl-L-methionine = epoxyqueuosine(34) in tRNA + adenine + L-methionine + 2 H(+) [RHEA:32155]

Pathway: tRNA-queuosine biosynthesis (trna modification) in Litchfieldia salsa.
